Organism: Amaranthus hypochondriacus
Source: PlantRegMap
Method: promoter scan with the factor's binding motif, no further support

Genes with the motif in their promoter (1288):
AHYPO_000057 AHYPO_000067 AHYPO_000092 AHYPO_000098 AHYPO_000104 AHYPO_000114 AHYPO_000119 AHYPO_000142 AHYPO_000156 AHYPO_000159 AHYPO_000163 AHYPO_000166 AHYPO_000192 AHYPO_000195 AHYPO_000244 AHYPO_000283 AHYPO_000318 AHYPO_000402 AHYPO_000412 AHYPO_000484 AHYPO_000486 AHYPO_000505 AHYPO_000531 AHYPO_000553 AHYPO_000554
AHYPO_000598 AHYPO_000607 AHYPO_000608 AHYPO_000642 AHYPO_000649 AHYPO_000654 AHYPO_000656 AHYPO_000690 AHYPO_000693 AHYPO_000749 AHYPO_000756 AHYPO_000763 AHYPO_000774 AHYPO_000800 AHYPO_000801 AHYPO_000810 AHYPO_000834 AHYPO_000836 AHYPO_000837 AHYPO_000843 AHYPO_000852 AHYPO_000886 AHYPO_000935 AHYPO_000937 AHYPO_000943
AHYPO_000947 AHYPO_000948 AHYPO_000963 AHYPO_000994 AHYPO_001003 AHYPO_001035 AHYPO_001049 AHYPO_001050 AHYPO_001053 AHYPO_001068 AHYPO_001082 AHYPO_001100 AHYPO_001133 AHYPO_001141 AHYPO_001147 AHYPO_001160 AHYPO_001166 AHYPO_001253 AHYPO_001309 AHYPO_001311 AHYPO_001315 AHYPO_001332 AHYPO_001333 AHYPO_001345 AHYPO_001378
AHYPO_001415 AHYPO_001435 AHYPO_001445 AHYPO_001453 AHYPO_001461 AHYPO_001480 AHYPO_001507 AHYPO_001508 AHYPO_001558 AHYPO_001588 AHYPO_001591 AHYPO_001616 AHYPO_001625 AHYPO_001630 AHYPO_001650 AHYPO_001683 AHYPO_001687 AHYPO_001701 AHYPO_001718 AHYPO_001729 AHYPO_001732 AHYPO_001745 AHYPO_001766 AHYPO_001772 AHYPO_001773
AHYPO_001804 AHYPO_001806 AHYPO_001852 AHYPO_001859 AHYPO_001865 AHYPO_001882 AHYPO_001883 AHYPO_001899 AHYPO_001911 AHYPO_001916 AHYPO_001925 AHYPO_001943 AHYPO_001955 AHYPO_001965 AHYPO_002041 AHYPO_002052 AHYPO_002090 AHYPO_002124 AHYPO_002130 AHYPO_002154 AHYPO_002158 AHYPO_002190 AHYPO_002196 AHYPO_002209 AHYPO_002215
AHYPO_002217 AHYPO_002223 AHYPO_002258 AHYPO_002277 AHYPO_002308 AHYPO_002324 AHYPO_002361 AHYPO_002380 AHYPO_002381 AHYPO_002394 AHYPO_002413 AHYPO_002421 AHYPO_002427 AHYPO_002464 AHYPO_002474 AHYPO_002483 AHYPO_002486 AHYPO_002511 AHYPO_002521 AHYPO_002522 AHYPO_002536 AHYPO_002568 AHYPO_002575 AHYPO_002613 AHYPO_002617
AHYPO_002624 AHYPO_002655 AHYPO_002662 AHYPO_002664 AHYPO_002670 AHYPO_002673 AHYPO_002686 AHYPO_002709 AHYPO_002736 AHYPO_002756 AHYPO_002777 AHYPO_002781 AHYPO_002791 AHYPO_002807 AHYPO_002811 AHYPO_002816 AHYPO_002831 AHYPO_002833 AHYPO_002853 AHYPO_002867 AHYPO_002898 AHYPO_002902 AHYPO_002948 AHYPO_003008 AHYPO_003009
AHYPO_003014 AHYPO_003039 AHYPO_003043 AHYPO_003134 AHYPO_003148 AHYPO_003150 AHYPO_003153 AHYPO_003156 AHYPO_003163 AHYPO_003172 AHYPO_003185 AHYPO_003199 AHYPO_003227 AHYPO_003230 AHYPO_003277 AHYPO_003298 AHYPO_003308 AHYPO_003328 AHYPO_003348 AHYPO_003371 AHYPO_003373 AHYPO_003409 AHYPO_003415 AHYPO_003416 AHYPO_003417
AHYPO_003455 AHYPO_003456 AHYPO_003461 AHYPO_003524 AHYPO_003547 AHYPO_003581 AHYPO_003619 AHYPO_003627 AHYPO_003631 AHYPO_003651 AHYPO_003656 AHYPO_003657 AHYPO_003671 AHYPO_003689 AHYPO_003722 AHYPO_003730 AHYPO_003750 AHYPO_003774 AHYPO_003799 AHYPO_003834 AHYPO_003840 AHYPO_003858 AHYPO_003860 AHYPO_003871 AHYPO_003929
AHYPO_003939 AHYPO_003970 AHYPO_003976 AHYPO_003982 AHYPO_003997 AHYPO_004001 AHYPO_004052 AHYPO_004082 AHYPO_004084 AHYPO_004115 AHYPO_004125 AHYPO_004126 AHYPO_004131 AHYPO_004137 AHYPO_004167 AHYPO_004172 AHYPO_004183 AHYPO_004221 AHYPO_004245 AHYPO_004254 AHYPO_004279 AHYPO_004288 AHYPO_004312 AHYPO_004315 AHYPO_004321
AHYPO_004335 AHYPO_004359 AHYPO_004379 AHYPO_004392 AHYPO_004425 AHYPO_004428 AHYPO_004449 AHYPO_004467 AHYPO_004479 AHYPO_004493 AHYPO_004506 AHYPO_004561 AHYPO_004593 AHYPO_004599 AHYPO_004687 AHYPO_004699 AHYPO_004715 AHYPO_004749 AHYPO_004775 AHYPO_004797 AHYPO_004818 AHYPO_004819 AHYPO_004823 AHYPO_004844 AHYPO_004881
AHYPO_004885 AHYPO_004907 AHYPO_004908 AHYPO_004926 AHYPO_004930 AHYPO_004949 AHYPO_004951 AHYPO_004966 AHYPO_004985 AHYPO_004996 AHYPO_005007 AHYPO_005009 AHYPO_005032 AHYPO_005033 AHYPO_005058 AHYPO_005069 AHYPO_005096 AHYPO_005098 AHYPO_005119 AHYPO_005148 AHYPO_005168 AHYPO_005193 AHYPO_005196 AHYPO_005218 AHYPO_005266
AHYPO_005273 AHYPO_005294 AHYPO_005303 AHYPO_005352 AHYPO_005355 AHYPO_005356 AHYPO_005361 AHYPO_005368 AHYPO_005369 AHYPO_005399 AHYPO_005412 AHYPO_005427 AHYPO_005432 AHYPO_005437 AHYPO_005459 AHYPO_005464 AHYPO_005465 AHYPO_005502 AHYPO_005508 AHYPO_005518 AHYPO_005519 AHYPO_005545 AHYPO_005580 AHYPO_005604 AHYPO_005622
AHYPO_005650 AHYPO_005663 AHYPO_005718 AHYPO_005724 AHYPO_005734 AHYPO_005742 AHYPO_005761 AHYPO_005766 AHYPO_005789 AHYPO_005791 AHYPO_005806 AHYPO_005818 AHYPO_005899 AHYPO_005908 AHYPO_005920 AHYPO_005929 AHYPO_005935 AHYPO_005950 AHYPO_005962 AHYPO_005971 AHYPO_005975 AHYPO_005983 AHYPO_006002 AHYPO_006022 AHYPO_006024
AHYPO_006029 AHYPO_006055 AHYPO_006061 AHYPO_006079 AHYPO_006083 AHYPO_006092 AHYPO_006099 AHYPO_006120 AHYPO_006140 AHYPO_006168 AHYPO_006169 AHYPO_006170 AHYPO_006215 AHYPO_006221 AHYPO_006230 AHYPO_006257 AHYPO_006271 AHYPO_006283 AHYPO_006287 AHYPO_006352 AHYPO_006419 AHYPO_006428 AHYPO_006435 AHYPO_006441 AHYPO_006463
AHYPO_006471 AHYPO_006477 AHYPO_006498 AHYPO_006514 AHYPO_006528 AHYPO_006567 AHYPO_006568 AHYPO_006578 AHYPO_006586 AHYPO_006606 AHYPO_006626 AHYPO_006632 AHYPO_006633 AHYPO_006656 AHYPO_006670 AHYPO_006702 AHYPO_006733 AHYPO_006740 AHYPO_006751 AHYPO_006759 AHYPO_006806 AHYPO_006824 AHYPO_006855 AHYPO_006879 AHYPO_006897
AHYPO_006907 AHYPO_006909 AHYPO_006916 AHYPO_006946 AHYPO_006951 AHYPO_006968 AHYPO_007016 AHYPO_007047 AHYPO_007096 AHYPO_007103 AHYPO_007131 AHYPO_007162 AHYPO_007196 AHYPO_007206 AHYPO_007221 AHYPO_007275 AHYPO_007277 AHYPO_007287 AHYPO_007289 AHYPO_007310 AHYPO_007311 AHYPO_007327 AHYPO_007340 AHYPO_007363 AHYPO_007416
AHYPO_007426 AHYPO_007427 AHYPO_007480 AHYPO_007503 AHYPO_007506 AHYPO_007508 AHYPO_007534 AHYPO_007563 AHYPO_007566 AHYPO_007614 AHYPO_007615 AHYPO_007630 AHYPO_007632 AHYPO_007636 AHYPO_007656 AHYPO_007671 AHYPO_007685 AHYPO_007691 AHYPO_007692 AHYPO_007698 AHYPO_007731 AHYPO_007797 AHYPO_007818 AHYPO_007825 AHYPO_007833
AHYPO_007866 AHYPO_007902 AHYPO_007916 AHYPO_007919 AHYPO_007934 AHYPO_007955 AHYPO_007960 AHYPO_007967 AHYPO_007968 AHYPO_008086 AHYPO_008119 AHYPO_008125 AHYPO_008141 AHYPO_008163 AHYPO_008166 AHYPO_008176 AHYPO_008212 AHYPO_008222 AHYPO_008260 AHYPO_008281 AHYPO_008293 AHYPO_008297 AHYPO_008306 AHYPO_008309 AHYPO_008314
AHYPO_008320 AHYPO_008394 AHYPO_008399 AHYPO_008407 AHYPO_008417 AHYPO_008420 AHYPO_008435 AHYPO_008472 AHYPO_008476 AHYPO_008491 AHYPO_008495 AHYPO_008503 AHYPO_008510 AHYPO_008519 AHYPO_008554 AHYPO_008558 AHYPO_008564 AHYPO_008565 AHYPO_008571 AHYPO_008577 AHYPO_008581 AHYPO_008613 AHYPO_008622 AHYPO_008636 AHYPO_008654
AHYPO_008660 AHYPO_008667 AHYPO_008675 AHYPO_008694 AHYPO_008707 AHYPO_008708 AHYPO_008746 AHYPO_008772 AHYPO_008775 AHYPO_008794 AHYPO_008832 AHYPO_008835 AHYPO_008837 AHYPO_008875 AHYPO_008959 AHYPO_008973 AHYPO_009013 AHYPO_009020 AHYPO_009059 AHYPO_009076 AHYPO_009080 AHYPO_009087 AHYPO_009090 AHYPO_009113 AHYPO_009118
AHYPO_009137 AHYPO_009140 AHYPO_009190 AHYPO_009196 AHYPO_009223 AHYPO_009229 AHYPO_009230 AHYPO_009231 AHYPO_009251 AHYPO_009252 AHYPO_009265 AHYPO_009277 AHYPO_009287 AHYPO_009298 AHYPO_009299 AHYPO_009314 AHYPO_009321 AHYPO_009330 AHYPO_009350 AHYPO_009367 AHYPO_009377 AHYPO_009380 AHYPO_009390 AHYPO_009399 AHYPO_009411
AHYPO_009426 AHYPO_009439 AHYPO_009452 AHYPO_009471 AHYPO_009514 AHYPO_009516 AHYPO_009517 AHYPO_009521 AHYPO_009532 AHYPO_009540 AHYPO_009548 AHYPO_009550 AHYPO_009557 AHYPO_009613 AHYPO_009615 AHYPO_009626 AHYPO_009660 AHYPO_009689 AHYPO_009707 AHYPO_009709 AHYPO_009715 AHYPO_009725 AHYPO_009727 AHYPO_009728 AHYPO_009736
AHYPO_009748 AHYPO_009753 AHYPO_009772 AHYPO_009785 AHYPO_009800 AHYPO_009811 AHYPO_009815 AHYPO_009836 AHYPO_009843 AHYPO_009855 AHYPO_009874 AHYPO_009881 AHYPO_009937 AHYPO_009953 AHYPO_009993 AHYPO_009996 AHYPO_010017 AHYPO_010069 AHYPO_010082 AHYPO_010108 AHYPO_010111 AHYPO_010119 AHYPO_010123 AHYPO_010138 AHYPO_010141
AHYPO_010182 AHYPO_010201 AHYPO_010207 AHYPO_010232 AHYPO_010265 AHYPO_010290 AHYPO_010304 AHYPO_010307 AHYPO_010315 AHYPO_010330 AHYPO_010369 AHYPO_010423 AHYPO_010451 AHYPO_010462 AHYPO_010477 AHYPO_010495 AHYPO_010560 AHYPO_010561 AHYPO_010606 AHYPO_010669 AHYPO_010682 AHYPO_010685 AHYPO_010691 AHYPO_010714 AHYPO_010724
AHYPO_010728 AHYPO_010731 AHYPO_010740 AHYPO_010743 AHYPO_010749 AHYPO_010763 AHYPO_010769 AHYPO_010775 AHYPO_010799 AHYPO_010800 AHYPO_010824 AHYPO_010827 AHYPO_010837 AHYPO_010839 AHYPO_010848 AHYPO_010858 AHYPO_010891 AHYPO_010906 AHYPO_010907 AHYPO_010927 AHYPO_010929 AHYPO_010975 AHYPO_010977 AHYPO_011005 AHYPO_011020
AHYPO_011025 AHYPO_011032 AHYPO_011035 AHYPO_011036 AHYPO_011037 AHYPO_011053 AHYPO_011095 AHYPO_011104 AHYPO_011153 AHYPO_011173 AHYPO_011176 AHYPO_011211 AHYPO_011214 AHYPO_011225 AHYPO_011245 AHYPO_011280 AHYPO_011287 AHYPO_011308 AHYPO_011309 AHYPO_011317 AHYPO_011321 AHYPO_011341 AHYPO_011354 AHYPO_011361 AHYPO_011392
AHYPO_011399 AHYPO_011402 AHYPO_011404 AHYPO_011455 AHYPO_011469 AHYPO_011470 AHYPO_011489 AHYPO_011521 AHYPO_011530 AHYPO_011537 AHYPO_011576 AHYPO_011580 AHYPO_011591 AHYPO_011635 AHYPO_011644 AHYPO_011652 AHYPO_011680 AHYPO_011716 AHYPO_011741 AHYPO_011791 AHYPO_011798 AHYPO_011808 AHYPO_011849 AHYPO_011853 AHYPO_011860
AHYPO_011861 AHYPO_011883 AHYPO_011914 AHYPO_011930 AHYPO_011975 AHYPO_011985 AHYPO_012010 AHYPO_012014 AHYPO_012046 AHYPO_012091 AHYPO_012108 AHYPO_012128 AHYPO_012130 AHYPO_012191 AHYPO_012193 AHYPO_012205 AHYPO_012209 AHYPO_012210 AHYPO_012215 AHYPO_012216 AHYPO_012257 AHYPO_012274 AHYPO_012275 AHYPO_012296 AHYPO_012303
AHYPO_012304 AHYPO_012310 AHYPO_012315 AHYPO_012316 AHYPO_012327 AHYPO_012335 AHYPO_012389 AHYPO_012414 AHYPO_012429 AHYPO_012435 AHYPO_012446 AHYPO_012543 AHYPO_012571 AHYPO_012598 AHYPO_012621 AHYPO_012634 AHYPO_012652 AHYPO_012653 AHYPO_012667 AHYPO_012702 AHYPO_012703 AHYPO_012723 AHYPO_012748 AHYPO_012773 AHYPO_012776
AHYPO_012799 AHYPO_012843 AHYPO_012860 AHYPO_012865 AHYPO_012867 AHYPO_012880 AHYPO_012915 AHYPO_012918 AHYPO_012980 AHYPO_013005 AHYPO_013015 AHYPO_013077 AHYPO_013100 AHYPO_013145 AHYPO_013174 AHYPO_013179 AHYPO_013187 AHYPO_013190 AHYPO_013211 AHYPO_013221 AHYPO_013261 AHYPO_013269 AHYPO_013278 AHYPO_013293 AHYPO_013311
AHYPO_013326 AHYPO_013334 AHYPO_013417 AHYPO_013426 AHYPO_013450 AHYPO_013452 AHYPO_013466 AHYPO_013469 AHYPO_013475 AHYPO_013492 AHYPO_013550 AHYPO_013568 AHYPO_013571 AHYPO_013594 AHYPO_013597 AHYPO_013648 AHYPO_013650 AHYPO_013677 AHYPO_013680 AHYPO_013682 AHYPO_013737 AHYPO_013739 AHYPO_013751 AHYPO_013756 AHYPO_013765
AHYPO_013769 AHYPO_013801 AHYPO_013811 AHYPO_013814 AHYPO_013846 AHYPO_013885 AHYPO_013892 AHYPO_013918 AHYPO_013926 AHYPO_013939 AHYPO_013960 AHYPO_013961 AHYPO_014019 AHYPO_014023 AHYPO_014044 AHYPO_014057 AHYPO_014061 AHYPO_014092 AHYPO_014122 AHYPO_014128 AHYPO_014130 AHYPO_014141 AHYPO_014156 AHYPO_014203 AHYPO_014209
AHYPO_014262 AHYPO_014272 AHYPO_014275 AHYPO_014288 AHYPO_014306 AHYPO_014396 AHYPO_014398 AHYPO_014466 AHYPO_014479 AHYPO_014482 AHYPO_014484 AHYPO_014516 AHYPO_014552 AHYPO_014558 AHYPO_014572 AHYPO_014604 AHYPO_014639 AHYPO_014647 AHYPO_014658 AHYPO_014663 AHYPO_014677 AHYPO_014682 AHYPO_014687 AHYPO_014744 AHYPO_014758
AHYPO_014785 AHYPO_014790 AHYPO_014793 AHYPO_014829 AHYPO_014837 AHYPO_014864 AHYPO_014936 AHYPO_014941 AHYPO_014972 AHYPO_014991 AHYPO_015048 AHYPO_015058 AHYPO_015060 AHYPO_015074 AHYPO_015081 AHYPO_015113 AHYPO_015114 AHYPO_015128 AHYPO_015130 AHYPO_015135 AHYPO_015144 AHYPO_015154 AHYPO_015156 AHYPO_015180 AHYPO_015183
AHYPO_015277 AHYPO_015284 AHYPO_015288 AHYPO_015296 AHYPO_015314 AHYPO_015336 AHYPO_015358 AHYPO_015373 AHYPO_015378 AHYPO_015404 AHYPO_015411 AHYPO_015421 AHYPO_015422 AHYPO_015494 AHYPO_015496 AHYPO_015511 AHYPO_015514 AHYPO_015547 AHYPO_015568 AHYPO_015603 AHYPO_015606 AHYPO_015617 AHYPO_015637 AHYPO_015646 AHYPO_015657
AHYPO_015665 AHYPO_015674 AHYPO_015699 AHYPO_015708 AHYPO_015737 AHYPO_015769 AHYPO_015770 AHYPO_015787 AHYPO_015826 AHYPO_015857 AHYPO_015916 AHYPO_015938 AHYPO_015960 AHYPO_015964 AHYPO_015968 AHYPO_015985 AHYPO_016014 AHYPO_016036 AHYPO_016100 AHYPO_016115 AHYPO_016117 AHYPO_016127 AHYPO_016147 AHYPO_016164 AHYPO_016169
AHYPO_016171 AHYPO_016173 AHYPO_016182 AHYPO_016193 AHYPO_016221 AHYPO_016255 AHYPO_016262 AHYPO_016266 AHYPO_016276 AHYPO_016297 AHYPO_016301 AHYPO_016302 AHYPO_016331 AHYPO_016369 AHYPO_016379 AHYPO_016428 AHYPO_016449 AHYPO_016457 AHYPO_016459 AHYPO_016517 AHYPO_016524 AHYPO_016556 AHYPO_016560 AHYPO_016568 AHYPO_016571
AHYPO_016602 AHYPO_016637 AHYPO_016640 AHYPO_016655 AHYPO_016676 AHYPO_016690 AHYPO_016736 AHYPO_016767 AHYPO_016815 AHYPO_016819 AHYPO_016822 AHYPO_016823 AHYPO_016824 AHYPO_016847 AHYPO_016885 AHYPO_016893 AHYPO_016902 AHYPO_016940 AHYPO_016955 AHYPO_016965 AHYPO_016966 AHYPO_016997 AHYPO_017064 AHYPO_017074 AHYPO_017080
AHYPO_017083 AHYPO_017155 AHYPO_017161 AHYPO_017166 AHYPO_017167 AHYPO_017232 AHYPO_017245 AHYPO_017255 AHYPO_017276 AHYPO_017301 AHYPO_017322 AHYPO_017337 AHYPO_017351 AHYPO_017355 AHYPO_017388 AHYPO_017430 AHYPO_017431 AHYPO_017457 AHYPO_017463 AHYPO_017464 AHYPO_017465 AHYPO_017466 AHYPO_017467 AHYPO_017468 AHYPO_017472
AHYPO_017498 AHYPO_017534 AHYPO_017548 AHYPO_017555 AHYPO_017566 AHYPO_017595 AHYPO_017623 AHYPO_017702 AHYPO_017707 AHYPO_017733 AHYPO_017735 AHYPO_017737 AHYPO_017768 AHYPO_017785 AHYPO_017788 AHYPO_017811 AHYPO_017899 AHYPO_017903 AHYPO_017956 AHYPO_017983 AHYPO_018041 AHYPO_018057 AHYPO_018073 AHYPO_018090 AHYPO_018100
AHYPO_018116 AHYPO_018148 AHYPO_018153 AHYPO_018172 AHYPO_018181 AHYPO_018189 AHYPO_018204 AHYPO_018209 AHYPO_018231 AHYPO_018260 AHYPO_018309 AHYPO_018345 AHYPO_018356 AHYPO_018360 AHYPO_018396 AHYPO_018407 AHYPO_018438 AHYPO_018442 AHYPO_018462 AHYPO_018476 AHYPO_018478 AHYPO_018485 AHYPO_018495 AHYPO_018511 AHYPO_018512
AHYPO_018515 AHYPO_018521 AHYPO_018606 AHYPO_018610 AHYPO_018636 AHYPO_018671 AHYPO_018676 AHYPO_018712 AHYPO_018757 AHYPO_018767 AHYPO_018769 AHYPO_018774 AHYPO_018775 AHYPO_018803 AHYPO_018833 AHYPO_018840 AHYPO_018841 AHYPO_018849 AHYPO_018952 AHYPO_018954 AHYPO_018965 AHYPO_018973 AHYPO_018996 AHYPO_018997 AHYPO_019002
AHYPO_019005 AHYPO_019034 AHYPO_019056 AHYPO_019063 AHYPO_019085 AHYPO_019092 AHYPO_019105 AHYPO_019111 AHYPO_019114 AHYPO_019135 AHYPO_019173 AHYPO_019205 AHYPO_019210 AHYPO_019211 AHYPO_019245 AHYPO_019277 AHYPO_019279 AHYPO_019281 AHYPO_019282 AHYPO_019313 AHYPO_019323 AHYPO_019329 AHYPO_019351 AHYPO_019363 AHYPO_019364
AHYPO_019365 AHYPO_019367 AHYPO_019369 AHYPO_019371 AHYPO_019377 AHYPO_019382 AHYPO_019384 AHYPO_019403 AHYPO_019404 AHYPO_019423 AHYPO_019448 AHYPO_019473 AHYPO_019474 AHYPO_019502 AHYPO_019550 AHYPO_019608 AHYPO_019624 AHYPO_019645 AHYPO_019656 AHYPO_019668 AHYPO_019696 AHYPO_019705 AHYPO_019708 AHYPO_019714 AHYPO_019723
AHYPO_019738 AHYPO_019748 AHYPO_019778 AHYPO_019802 AHYPO_019813 AHYPO_019834 AHYPO_019928 AHYPO_019947 AHYPO_019952 AHYPO_019963 AHYPO_019970 AHYPO_019978 AHYPO_019979 AHYPO_020021 AHYPO_020022 AHYPO_020030 AHYPO_020054 AHYPO_020074 AHYPO_020084 AHYPO_020102 AHYPO_020117 AHYPO_020129 AHYPO_020145 AHYPO_020157 AHYPO_020180
AHYPO_020195 AHYPO_020209 AHYPO_020233 AHYPO_020236 AHYPO_020254 AHYPO_020255 AHYPO_020268 AHYPO_020275 AHYPO_020276 AHYPO_020315 AHYPO_020329 AHYPO_020338 AHYPO_020359 AHYPO_020364 AHYPO_020415 AHYPO_020429 AHYPO_020445 AHYPO_020469 AHYPO_020470 AHYPO_020480 AHYPO_020486 AHYPO_020494 AHYPO_020502 AHYPO_020521 AHYPO_020569
AHYPO_020581 AHYPO_020634 AHYPO_020657 AHYPO_020699 AHYPO_020716 AHYPO_020742 AHYPO_020761 AHYPO_020801 AHYPO_020863 AHYPO_020876 AHYPO_020881 AHYPO_020882 AHYPO_020883 AHYPO_020901 AHYPO_020915 AHYPO_020940 AHYPO_020950 AHYPO_020953 AHYPO_020965 AHYPO_020975 AHYPO_020979 AHYPO_020994 AHYPO_021038 AHYPO_021082 AHYPO_021122
AHYPO_021129 AHYPO_021178 AHYPO_021296 AHYPO_021329 AHYPO_021348 AHYPO_021353 AHYPO_021384 AHYPO_021393 AHYPO_021401 AHYPO_021412 AHYPO_021427 AHYPO_021437 AHYPO_021444 AHYPO_021451 AHYPO_021453 AHYPO_021463 AHYPO_021534 AHYPO_021538 AHYPO_021542 AHYPO_021556 AHYPO_021573 AHYPO_021589 AHYPO_021600 AHYPO_021610 AHYPO_021638
AHYPO_021640 AHYPO_021643 AHYPO_021681 AHYPO_021719 AHYPO_021739 AHYPO_021802 AHYPO_021841 AHYPO_021855 AHYPO_021856 AHYPO_021995 AHYPO_022000 AHYPO_022021 AHYPO_022030 AHYPO_022031 AHYPO_022045 AHYPO_022116 AHYPO_022123 AHYPO_022132 AHYPO_022141 AHYPO_022166 AHYPO_022178 AHYPO_022187 AHYPO_022212 AHYPO_022215 AHYPO_022239
AHYPO_022278 AHYPO_022306 AHYPO_022331 AHYPO_022379 AHYPO_022427 AHYPO_022478 AHYPO_022480 AHYPO_022502 AHYPO_022527 AHYPO_022529 AHYPO_022567 AHYPO_022629 AHYPO_022661 AHYPO_022689 AHYPO_022712 AHYPO_022732 AHYPO_022735 AHYPO_022758 AHYPO_022786 AHYPO_022829 AHYPO_022833 AHYPO_022842 AHYPO_022863 AHYPO_022871 AHYPO_022877
AHYPO_022930 AHYPO_022931 AHYPO_022933 AHYPO_022935 AHYPO_022944 AHYPO_022953 AHYPO_022972 AHYPO_022979 AHYPO_022980 AHYPO_022983 AHYPO_023001 AHYPO_023020 AHYPO_023035

Regulon: AHYPO_001407 targets
